Chromatin organisation > nucleosome remodeling > SWI/SNF chromatin remodeling complexes > BAF-type modules > component GLTSCR
Aegilops tauschii, MapMan bin assignment (PLAZA 5.0)

Identifier: 12.4.1.2.4
Parent bin: Chromatin organisation > nucleosome remodeling > SWI/SNF chromatin remodeling complexes > BAF-type modules

Genes assigned to this bin (2):
- AET2Gv20647400
- AET5Gv20311900
